# Lysine biosynthesis - Yersinia massiliensis
KEGG pathway yma00300
Organism: Yersinia massiliensis (Prokaryotes > Bacteria > Enterobacteria > Yersinia)
Derived from the reference map by orthology, which does not show that the pathway is active here.
Class: Metabolism > Amino acid metabolism

[Lysine biosynthesis, succinyl-DAP pathway, aspartate => lysine (module M00016, complete in this genome)]
1) L-Aspartate => 4-Phospho-L-aspartate. ATP + L-Aspartate <=> ADP + 4-Phospho-L-aspartate (R00480, EC 2.7.2.4). Catalysed by aspartate kinase: DA391_01505; bifunctional aspartokinase / homoserine dehydrogenase 1: DA391_19050; bifunctional aspartokinase / homoserine dehydrogenase 2: metL (DA391_22375).
2) 4-Phospho-L-aspartate => L-Aspartate 4-semialdehyde. L-Aspartate 4-semialdehyde + Orthophosphate + NADP+ <=> 4-Phospho-L-aspartate + NADPH + H+ (R02291, EC 1.2.1.11). Catalysed by aspartate-semialdehyde dehydrogenase: asd (DA391_00680).
3) L-Aspartate 4-semialdehyde => (2S,4S)-4-Hydroxy-2,3,4,5-tetrahydrodipicolinate. L-Aspartate 4-semialdehyde + Pyruvate <=> (2S,4S)-4-Hydroxy-2,3,4,5-tetrahydrodipicolinate + H2O (R10147, EC 4.3.3.7). Catalysed by 4-hydroxy-tetrahydrodipicolinate synthase: DA391_06095.
4) (2S,4S)-4-Hydroxy-2,3,4,5-tetrahydrodipicolinate => 2,3,4,5-Tetrahydrodipicolinate. 2,3,4,5-Tetrahydrodipicolinate + NAD+ + H2O <=> (2S,4S)-4-Hydroxy-2,3,4,5-tetrahydrodipicolinate + NADH + H+ (R04198, EC 1.17.1.8). Catalysed by 4-hydroxy-tetrahydrodipicolinate reductase: DA391_18935. Alternatively: 2,3,4,5-Tetrahydrodipicolinate + NADP+ + H2O <=> (2S,4S)-4-Hydroxy-2,3,4,5-tetrahydrodipicolinate + NADPH + H+ (R04199, EC 1.17.1.8). Catalysed by 4-hydroxy-tetrahydrodipicolinate reductase: DA391_18935.
5) 2,3,4,5-Tetrahydrodipicolinate => N-Succinyl-2-L-amino-6-oxoheptanedioate. Succinyl-CoA + 2,3,4,5-Tetrahydrodipicolinate + H2O <=> CoA + N-Succinyl-2-L-amino-6-oxoheptanedioate (R04365, EC 2.3.1.117). Catalysed by 2,3,4,5-tetrahydropyridine-2,6-dicarboxylate N-succinyltransferase: dapD (DA391_04825).
6) N-Succinyl-2-L-amino-6-oxoheptanedioate <=> N-Succinyl-LL-2,6-diaminoheptanedioate. N-Succinyl-LL-2,6-diaminoheptanedioate + 2-Oxoglutarate <=> N-Succinyl-2-L-amino-6-oxoheptanedioate + L-Glutamate (R04475, EC 2.6.1.17). Catalysed by acetylornithine/N-succinyldiaminopimelate aminotransferase: DA391_01020.
7) N-Succinyl-LL-2,6-diaminoheptanedioate => LL-2,6-Diaminoheptanedioate. N-Succinyl-LL-2,6-diaminoheptanedioate + H2O <=> Succinate + LL-2,6-Diaminoheptanedioate (R02734, EC 3.5.1.18). Catalysed by succinyl-diaminopimelate desuccinylase: dapE (DA391_06140).
8) LL-2,6-Diaminoheptanedioate <=> meso-2,6-Diaminoheptanedioate (R02735, EC 5.1.1.7). Catalysed by diaminopimelate epimerase: DA391_21885.
9) meso-2,6-Diaminoheptanedioate => L-Lysine. meso-2,6-Diaminoheptanedioate <=> L-Lysine + CO2 (R00451, EC 4.1.1.20). Catalysed by diaminopimelate decarboxylase: DA391_04605.

[Further reactions]
  2-Oxoadipate <=> L-2-Aminoadipate. L-2-Aminoadipate + 2-Oxoglutarate <=> 2-Oxoadipate + L-Glutamate (R01939, EC 2.6.1.39). Catalysed by 2-aminoadipate transaminase: DA391_02450.
  meso-2,6-Diaminoheptanedioate => UDP-N-acetylmuramoyl-L-alanyl-gamma-D-glutamyl-meso-2,6-diaminopimelate. ATP + UDP-N-acetylmuramoyl-L-alanyl-D-glutamate + meso-2,6-Diaminoheptanedioate <=> ADP + Orthophosphate + UDP-N-acetylmuramoyl-L-alanyl-gamma-D-glutamyl-meso-2,6-diaminopimelate (R02788, EC 6.3.2.13). Catalysed by UDP-N-acetylmuramoyl-L-alanyl-D-glutamate--2,6-diaminopimelate ligase: DA391_18680.
  UDP-N-acetylmuramoyl-L-alanyl-gamma-D-glutamyl-meso-2,6-diaminopimelate => UDP-N-acetylmuramoyl-L-alanyl-D-glutamyl-6-carboxy-L-lysyl-D-alanyl-D-alanine. ATP + UDP-N-acetylmuramoyl-L-alanyl-gamma-D-glutamyl-meso-2,6-diaminopimelate + D-Alanyl-D-alanine <=> ADP + Orthophosphate + UDP-N-acetylmuramoyl-L-alanyl-D-glutamyl-6-carboxy-L-lysyl-D-alanyl-D-alanine (R04617, EC 6.3.2.10). Catalysed by UDP-N-acetylmuramoyl-tripeptide--D-alanyl-D-alanine ligase: DA391_18675.
  L-Homoserine <=> L-Aspartate 4-semialdehyde. L-Homoserine + NAD+ <=> L-Aspartate 4-semialdehyde + NADH + H+ (R01773, EC 1.1.1.3). Catalysed by bifunctional aspartokinase / homoserine dehydrogenase 1: DA391_19050; bifunctional aspartokinase / homoserine dehydrogenase 2: metL.
  L-Homoserine <=> L-Aspartate 4-semialdehyde. L-Homoserine + NADP+ <=> L-Aspartate 4-semialdehyde + NADPH + H+ (R01775, EC 1.1.1.3). Catalysed by bifunctional aspartokinase / homoserine dehydrogenase 1: DA391_19050; bifunctional aspartokinase / homoserine dehydrogenase 2: metL.

[Modules complete in this genome]
  Lysine biosynthesis, succinyl-DAP pathway, aspartate => lysine (M00016)
